Photorhabdus temperata FFPRI_2
==============================

Carbohydrate-active enzymes of this genome, by CAZy family (locus or protein name [GenBank protein]).
Taxonomy ID: 574560
Lineage: cellular organisms; Bacteria; Pseudomonadati; Pseudomonadota; Gammaproteobacteria; Enterobacterales; Morganellaceae; Photorhabdus
Glycoside Hydrolases (GH) in 34 proteins; GlycosylTransferases (GT) in 37 proteins; Carbohydrate Esterases (CE) in 2 proteins; Auxiliary Activitys (AA) in 1 proteins; Carbohydrate-Binding Modules (CBM) in 9 proteins

GH1
  FFPRI2PT_41010 (BglB) [BFD33938.1]
GH3
  FFPRI2PT_27940 (NagZ) [BFD35244.1]
GH4
  FFPRI2PT_27300 [BFD35308.1]
GH13
  FFPRI2PT_32650 (TreC) [BFD34775.1]
  FFPRI2PT_19650 (CycA) [BFD36069.1]
GH16
  FFPRI2PT_22780 [BFD35758.1]
  FFPRI2PT_34330 [BFD34607.1]
GH18
  FFPRI2PT_24580 [BFD35579.1]
  FFPRI2PT_19000 [BFD36134.1]
GH18+CBM5
  FFPRI2PT_22830 [BFD35753.1]
GH20
  FFPRI2PT_13310 [BFD36707.1]
GH23
  FFPRI2PT_11190 (MltC) [BFD36919.1]
  FFPRI2PT_41770 (SltY) [BFD38487.1]
  FFPRI2PT_26460 [BFD35392.1]
  FFPRI2PT_18650 [BFD36169.1]
  FFPRI2PT_32840 (MltF) [BFD34757.1]
GH23+CBM50+CBM50
  FFPRI2PT_36780 (MltD) [BFD34362.1]
GH24
  FFPRI2PT_31640 [BFD34875.1]
  FFPRI2PT_37250 [BFD34314.1]
GH30
  FFPRI2PT_23060 [BFD35730.1]
GH36
  FFPRI2PT_38360 (AsT) [BFD34203.1]
GH39
  FFPRI2PT_007420 [BFD37296.1]
GH73
  FFPRI2PT_19170 (FlgJ) [BFD36117.1]
GH77
  FFPRI2PT_42530 (MalQ) [BFD38411.1]
GH102
  FFPRI2PT_40320 (MltA) [BFD34007.1]
GHnc
  FFPRI2PT_004920 [BFD37547.1]
  FFPRI2PT_009840 [BFD37055.1]
  FFPRI2PT_007410 [BFD37297.1]
  FFPRI2PT_007430 [BFD37295.1]
  FFPRI2PT_28010 (MltG) [BFD35237.1]
GT1
  FFPRI2PT_17420 [BFD36292.1]
  FFPRI2PT_17430 [BFD36291.1]
GT2
  FFPRI2PT_45880 [BFD38075.1]
  FFPRI2PT_26350 (ArnC) [BFD35403.1]
  FFPRI2PT_29150 [BFD35124.1]
  FFPRI2PT_45480 [BFD38115.1]
GT4
  FFPRI2PT_45640 [BFD38099.1]
  FFPRI2PT_45850 [BFD38078.1]
  FFPRI2PT_45920 [BFD38071.1]
  FFPRI2PT_45470 (WlbE) [BFD38116.1]
  FFPRI2PT_45450 [BFD38118.1]
  FFPRI2PT_45950 [BFD38068.1]
  FFPRI2PT_45650 [BFD38098.1]
  FFPRI2PT_29110 (Waab_1) [BFD35127.1]
  FFPRI2PT_29320 [BFD35107.1]
  FFPRI2PT_45930 [BFD38070.1]
  FFPRI2PT_45840 [BFD38079.1]
  FFPRI2PT_42690 (Waab_2) [BFD38395.1]
GT9
  FFPRI2PT_45860 (RfaQ) [BFD38077.1]
  FFPRI2PT_45800 (RfaC) [BFD38083.1]
  FFPRI2PT_45790 (RfaF) (fragment) [BFD38084.2]
GT19
  FFPRI2PT_39740 (LpxB) [BFD34065.1]
GT25
  FFPRI2PT_45810 [BFD38082.1]
GT26
  FFPRI2PT_43890 (WecG) [BFD38275.1]
GT28
  FFPRI2PT_33310 (MurG) [BFD34710.1]
GT30
  FFPRI2PT_45870 (WaaA) [BFD38076.2]
GT35
  FFPRI2PT_42520 (MalP) [BFD38412.1]
GT51
  FFPRI2PT_38080 (MrcB) [BFD34231.1]
  FFPRI2PT_32380 (PbpC) [BFD34801.1]
  FFPRI2PT_006840 (MtgA) [BFD37354.1]
  FFPRI2PT_001130 (MrcA) [BFD37926.1]
GT56
  FFPRI2PT_43910 [BFD38273.1]
GT83
  FFPRI2PT_26320 (ArnT) (fragment) [BFD35406.1]
GT119
  FFPRI2PT_12940 (MrdB) [BFD36744.1]
  FFPRI2PT_33300 (FtsW) [BFD34711.1]
GT120
  FFPRI2PT_43900 (WzyE) [BFD38274.1]
GT121
  FFPRI2PT_45910 (RfaL) [BFD38072.1]
CE9
  FFPRI2PT_13160 (NagA) [BFD36722.1]
CE11
  FFPRI2PT_33370 (LpxC) [BFD34704.1]
AA10
  FFPRI2PT_23710 [BFD35665.1]
CBM2+GH18
  FFPRI2PT_19090 (FlgB) [BFD36125.1]
CBM5+GH18
  FFPRI2PT_18480 [BFD36186.1]
  FFPRI2PT_24550 [BFD35582.1]
CBM41+CBM48+GH13
  FFPRI2PT_001240 (PulA) [BFD37915.1]
CBM50
  FFPRI2PT_21860 (MepM) [BFD35850.1]
  FFPRI2PT_38650 (NlpD) [BFD34174.1]